L-threonine biosynthesis in Dysgonomonas gadei ATCC BAA-286

Class: Amino-acid biosynthesis. Proteins placed by automatic annotation (unreviewed entries).

Sub-pathway: L-threonine from L-aspartate
Step 1 of 5: aspartate kinase (EC 2.7.2.4). Genes: HMPREF9455_04084 (F5J417)
  L-aspartate + ATP = 4-phospho-L-aspartate + ADP [RHEA:23776]
Step 1 of 5: aspartate kinase (EC 2.7.2.4); homoserine dehydrogenase (EC 1.1.1.3). Genes: HMPREF9455_03269 (F5J1Q2)
  L-aspartate + ATP = 4-phospho-L-aspartate + ADP [RHEA:23776]
  L-homoserine + NAD(+) = L-aspartate 4-semialdehyde + NADH + H(+) [RHEA:15757]
  L-homoserine + NADP(+) = L-aspartate 4-semialdehyde + NADPH + H(+) [RHEA:15761]
Step 2 of 5: aspartate-semialdehyde dehydrogenase (EC 1.2.1.11). Genes: asd (HMPREF9455_03544, F5J2H7)
  L-aspartate 4-semialdehyde + phosphate + NADP(+) = 4-phospho-L-aspartate + NADPH + H(+) [RHEA:24284]
Step 5 of 5: threonine synthase (EC 4.2.3.1). Genes: HMPREF9455_02770 (F5J0A3)
  O-phospho-L-homoserine + H2O = L-threonine + phosphate [RHEA:10840]
